Complex: Predicted complex COX20-GALK1-MFSD11-PGM3
Organism: Homo sapiens
Complex Portal accession: CPX-21288

Components:
MFSD11 (UNC93-like protein MFSD11, UniProt O43934)
PGM3 (Phosphoacetylglucosamine mutase, UniProt O95394)
GALK1 (Galactokinase, UniProt P51570)
COX20 (Cytochrome c oxidase assembly protein COX20, mitochondrial, UniProt Q5RI15)

hu.MAP: huMAP3_04423.1
Evidence: machine learning method evidence used in automatic assertion (ECO:0008004)